# ZNFX1
Organism: Homo sapiens
Evidence: text mining, prediction, high-throughput screens or automatic expansion of pathway diagrams; not curated as such by hand
Identifier: Q9P2E3
Protein name: NFX1-type zinc finger-containing protein 1

Text-mined or predicted regulation:
Transcription factors without a cited paper, each regulates transcription of ZNFX1: CEBPA, CTCF, EGR1, GATA3, HNF4A, MITF [PAZAR, DoRothEA confidence D]; E2F1 [HOCOMOCO, PAZAR, DoRothEA confidence C]; ETS1, STAT1 [ARACNe-GTEx, PAZAR, DoRothEA confidence D]; GLYR1, KMT2A, RELB, SRF, ZNF165 [ReMap, DoRothEA confidence D]; GTF2B, GTF2F1, IRF3, JUN, MAFF, MAFK, MYC, NRF1, SETDB1, SIN3A, SMARCA4, SMARCB1, SREBF1, TAF7, TBP, TFAP2A, ZNF274 [ENCODE-proximal]; IRF1 [ARACNe-GTEx, HOCOMOCO, JASPAR, ReMap, DoRothEA confidence B]; STAT2 [HOCOMOCO, ReMap, DoRothEA confidence C]; TFAP2C [ENCODE-proximal, PAZAR, DoRothEA confidence D]